One subsystem of EMBL GEMs Moheibacter sediminis CGMCC 1 12708, a genome-scale metabolic model of Moheibacter sediminis CGMCC 1 12708: 23 reactions and 7 genes.
The model file names no subsystems; reactions are grouped by the subsystem or pathway that their identifiers have in BiGG, VMH, KEGG or MetaCyc, so a group may be only a fragment of its pathway.

1. L-alanyl-gamma-L-glutamate peptidase, EC 3.4.13.18
   L-alanine-L-glutamate + H2O → L-Alanine + L-Glutamate  (cytosol)
   Genes: WP_084016502.1

2. Murein D,D-endopeptidase (murein5px4p) (periplasm)
   H2O + Two disacharide linked murein units, pentapeptide crosslinked tetrapeptide (A2pm->D-ala) (middle of chain) → Two linked disacharide pentapeptide and tetrapeptide murein units (uncrosslinked, middle of chain)  (periplasm)
   Genes: WP_084015363.1

3. Murein D,D-endopeptidase (murein4px4px4p) (periplasm)
   H2O + Three disacharide linked murein units (tetrapeptide crosslinked tetrapeptide (A2pm->D-ala) & tetrapeptide corsslinked tetrapeptide (A2pm->D-ala)) (middle of chain) → Three disacharide linked murein units (tetrapeptide crosslinked tetrapeptide (A2pm->D-ala), one uncrosslinked tetrapaptide) (middle of chain)  (periplasm)
   Genes: WP_084015363.1

4. Murein lytic transglycosylase (murein4px4p4p) (periplasm)
   Three disacharide linked murein units (tetrapeptide crosslinked tetrapeptide (A2pm->D-ala), one uncrosslinked tetrapaptide) (middle of chain) → N-Acetyl-D-glucosamine(anhydrous)N-Acetylmuramyl-tetrapeptide + Two disacharide linked murein units, tetrapeptide corsslinked tetrapeptide (A2pm->D-ala) (middle of chain)  (periplasm)

5. N-Acetyl-D-glucosamine(anhydrous)N-Acetylmuramyl-tetrapeptide amidase (periplasm)
   N-Acetyl-D-glucosamine(anhydrous)N-Acetylmuramyl-tetrapeptide + H2O → L-alanine-D-glutamate-meso-2,6-diaminoheptanedioate-D-alanine + N-Acetyl-D-glucosamine(anhydrous)N-Acetylmuramic acid  (periplasm)
   Genes: WP_084016869.1

6. Tetrapeptide (LalaDgluMdapDala) transport via ABC system (periplasm)
   ATP [cytosol] + H2O [cytosol] + L-alanine-D-glutamate-meso-2,6-diaminoheptanedioate-D-alanine [periplasm] → L-alanine-D-glutamate-meso-2,6-diaminoheptanedioate-D-alanine [cytosol] + ADP [cytosol] + H+ [cytosol] + Phosphate [cytosol]

7. Tetrapeptide L,D-carboxypeptidase
   L-alanine-D-glutamate-meso-2,6-diaminoheptanedioate-D-alanine + H2O → L-alanine-D-glutamate-meso-2,6-diaminoheptanedioate + D-Alanine  (cytosol)
   Genes: WP_084016683.1

8. UDP-N-acetylmuramate:L-alanyl-gamma-D-glutamyl-meso-diaminopimelate ligase
   L-alanine-D-glutamate-meso-2,6-diaminoheptanedioate + ATP + UDP-N-acetylmuramate → ADP + H+ + Phosphate + UDP-N-acetylmuramoyl-L-alanyl-D-gamma-glutamyl-meso-2,6-diaminopimelate  (cytosol)
   Genes: WP_084018628.1

9. UDP-N-acetylmuramate:L-alanyl-gamma-D-glutamyl-meso-diaminopimelate-D-alanine ligase
   L-alanine-D-glutamate-meso-2,6-diaminoheptanedioate-D-alanine + ATP + UDP-N-acetylmuramate → ADP + H+ + Phosphate + UDP-N-acetylmuramoyl-L-alanyl-D-gamma-glutamyl-meso-2,6-diaminopimelate-D-alanine  (cytosol)
   Genes: WP_084018628.1

10. UDP-N-acetylmuramoyl-L-alanyl-D-gamma-glutamyl-meso-2,6-diaminopimelate-D-alanine L,D-carboxypeptidase
   H2O + UDP-N-acetylmuramoyl-L-alanyl-D-gamma-glutamyl-meso-2,6-diaminopimelate-D-alanine → D-Alanine + UDP-N-acetylmuramoyl-L-alanyl-D-gamma-glutamyl-meso-2,6-diaminopimelate  (cytosol)
   Genes: WP_084016683.1

11. GlcNAc-anhMurNAc tetrapeptide transport in via proton symport (periplasm)
   N-Acetyl-D-glucosamine(anhydrous)N-Acetylmuramyl-tetrapeptide [periplasm] + H+ [periplasm] → N-Acetyl-D-glucosamine(anhydrous)N-Acetylmuramyl-tetrapeptide [cytosol] + H+ [cytosol]

12. N-Acetyl-D-glucosamine(anhydrous)N-Acetylmuramyl-tetrapeptide amidase
   N-Acetyl-D-glucosamine(anhydrous)N-Acetylmuramyl-tetrapeptide + H2O → L-alanine-D-glutamate-meso-2,6-diaminoheptanedioate-D-alanine + N-Acetyl-D-glucosamine(anhydrous)N-Acetylmuramic acid  (cytosol)
   Genes: WP_084016556.1 or WP_084016869.1

13. N-Acetyl-D-glucosamine(anhydrous)N-Acetylmuramyl beta -1,4-N-acetylglucosaminidase
   N-Acetyl-D-glucosamine(anhydrous)N-Acetylmuramic acid + H2O → N-Acetyl-D-glucosamine + 1,6-anhydrous-N-Acetylmuramate  (cytosol)

14. N-acetylglucosamine kinase, EC 2.7.1.59
   N-Acetyl-D-glucosamine + ATP → N-Acetyl-D-glucosamine 6-phosphate + ADP + H+  (cytosol)

15. 1,6-anhydrous-N-Acetylmuramate kinase
   1,6-anhydrous-N-Acetylmuramate + ATP + H2O → N-acetylmuramate 6-phosphate + ADP + H+  (cytosol)
   Genes: WP_084017681.1

16. N-Acetyl-D-glucosamine(anhydrous)N-Acetylmuramyl-tetrapeptide L,D-carboxypeptidase
   N-Acetyl-D-glucosamine(anhydrous)N-Acetylmuramyl-tetrapeptide + H2O → D-Alanine + N-Acetyl-D-glucosamine(anhydrous)N-Acetylmuramyl-tripeptide  (cytosol)
   Genes: WP_084016683.1

17. N-Acetyl-D-glucosamine(anhydrous)N-Acetylmuramyl-tripeptide amidase
   N-Acetyl-D-glucosamine(anhydrous)N-Acetylmuramyl-tripeptide + H2O → L-alanine-D-glutamate-meso-2,6-diaminoheptanedioate + N-Acetyl-D-glucosamine(anhydrous)N-Acetylmuramic acid  (cytosol)
   Genes: WP_084016556.1 or WP_084016869.1

18. N-Acetyl-D-glucosamine(anhydrous)N-Acetylmuramyl-tetrapeptide beta -1,4-N-acetylglucosaminidase
   N-Acetyl-D-glucosamine(anhydrous)N-Acetylmuramyl-tetrapeptide + H2O → N-Acetyl-D-glucosamine + 1,6-anhydrous-N-Acetylmuramyl-tetrapeptide  (cytosol)

19. Anhydrous-N-Acetylmuramyl-tetrapeptide amidase
   1,6-anhydrous-N-Acetylmuramyl-tetrapeptide + H2O → L-alanine-D-glutamate-meso-2,6-diaminoheptanedioate-D-alanine + 1,6-anhydrous-N-Acetylmuramate  (cytosol)
   Genes: WP_084016556.1 or WP_084016869.1

20. Anhydrous-N-Acetylmuramyl-tetrapeptide L,D-carboxypeptidase
   1,6-anhydrous-N-Acetylmuramyl-tetrapeptide + H2O → D-Alanine + 1,6-anhydrous-N-Acetylmuramyl-tripeptide  (cytosol)
   Genes: WP_084016683.1

21. Anhydrous-N-Acetylmuramyl-tripeptide amidase
   1,6-anhydrous-N-Acetylmuramyl-tripeptide + H2O → L-alanine-D-glutamate-meso-2,6-diaminoheptanedioate + 1,6-anhydrous-N-Acetylmuramate  (cytosol)
   Genes: WP_084016556.1 or WP_084016869.1

22. Murein D,D-endopeptidase (murein4px4p) (periplasm)
   H2O + Two disacharide linked murein units, tetrapeptide corsslinked tetrapeptide (A2pm->D-ala) (middle of chain) → Two linked disacharide tetrapeptide murein units (uncrosslinked, middle of chain)  (periplasm)
   Genes: WP_084015363.1

23. Murein lytic transglycosylase (murein4p4p) (periplasm)
   Two linked disacharide tetrapeptide murein units (uncrosslinked, middle of chain) → 2 N-Acetyl-D-glucosamine(anhydrous)N-Acetylmuramyl-tetrapeptide  (periplasm)

Subsystem: Murein Recycling